Tetrahydrofolate biosynthesis in Bradyrhizobium nanningense

Class: Cofactor biosynthesis. Proteins placed by automatic annotation (unreviewed entries).

Sub-pathway: 2-amino-4-hydroxy-6-hydroxymethyl-7,8-dihydropteridine diphosphate from 7,8-dihydroneopterin triphosphate
Step 3 of 4: dihydroneopterin aldolase (EC 4.1.2.25). Genes: XH99_06440 (A0A4Q0SHP3)
  7,8-dihydroneopterin = 6-hydroxymethyl-7,8-dihydropterin + glycolaldehyde [RHEA:10540]

Sub-pathway: 7,8-dihydrofolate from 2-amino-4-hydroxy-6-hydroxymethyl-7,8-dihydropteridine diphosphate and 4-aminobenzoate
Step 1 of 2: dihydropteroate synthase (EC 2.5.1.15). Genes: XH99_06445 (A0A4Q0SGW4)
  (7,8-dihydropterin-6-yl)methyl diphosphate + 4-aminobenzoate = 7,8-dihydropteroate + diphosphate [RHEA:19949]
Step 2 of 2: tetrahydrofolate synthase (EC 6.3.2.17); dihydrofolate synthase (EC 6.3.2.12). Genes: XH99_28340 (A0A4Q0RZY8)
  (6S)-5,6,7,8-tetrahydrofolyl-(gamma-L-Glu)(n) + L-glutamate + ATP = (6S)-5,6,7,8-tetrahydrofolyl-(gamma-L-Glu)(n+1) + ADP + phosphate + H(+) [RHEA:10580]
  7,8-dihydropteroate + L-glutamate + ATP = 7,8-dihydrofolate + ADP + phosphate + H(+) [RHEA:23584]
  10-formyltetrahydrofolyl-(gamma-L-Glu)(n) + L-glutamate + ATP = 10-formyltetrahydrofolyl-(gamma-L-Glu)(n+1) + ADP + phosphate + H(+) [RHEA:51904]
  (6R)-5,10-methylenetetrahydrofolyl-(gamma-L-Glu)(n) + L-glutamate + ATP = (6R)-5,10-methylenetetrahydrofolyl-(gamma-L-Glu)(n+1) + ADP + phosphate + H(+) [RHEA:51912]

Sub-pathway: 5,6,7,8-tetrahydrofolate from 7,8-dihydrofolate
Step 1 of 1: dihydrofolate reductase (EC 1.5.1.3). Genes: XH99_15405 (A0A4Q0S4D5)
  (6S)-5,6,7,8-tetrahydrofolate + NADP(+) = 7,8-dihydrofolate + NADPH + H(+) [RHEA:15009]

Not placed at a step:
Other members. Genes: XH99_06435 (A0A4Q0SH32)
